Organism: Marinobacter fuscus. Proteins placed by automatic annotation (unreviewed entries).

Member: glycerol-3-phosphate dehydrogenase [NAD(P)(+)] (EC 1.1.1.94); glycerol-3-phosphate dehydrogenase (NAD(+)) (EC 1.1.1.8). Genes: gpsA (C7H09_04220, A0A2T1KRB7)
  sn-glycerol 3-phosphate + NAD(+) = dihydroxyacetone phosphate + NADH + H(+) [RHEA:11092]
  sn-glycerol 3-phosphate + NADP(+) = dihydroxyacetone phosphate + NADPH + H(+) [RHEA:11096]

Pathway: glycerophospholipid metabolism (membrane lipid metabolism) in Marinobacter fuscus.
